# Protein modification > phosphorylation > TKL protein kinase superfamily > receptor-like protein kinase (RLCK-VI)

Organism: Asparagus officinalis
Source: MapMan bin assignment (PLAZA 5.0)

Genes assigned to this bin (10):
evm.TU.AsparagusV1_05.2459.V1.1 evm.TU.AsparagusV1_08.2471.V1.1 evm.TU.AsparagusV1_10.186.V1.1 evm.TU.AsparagusV1_02.2018.V1.1 evm.TU.AsparagusV1_06.160.V1.1 evm.TU.AsparagusV1_04.2127.V1.1 evm.TU.AsparagusV1_05.3462.V1.1 evm.TU.AsparagusV1_09.232.V1.1 evm.TU.AsparagusV1_04.2936.V1.1 evm.TU.AsparagusV1_07.3690.V1.1

Identifier: 18.4.1.36
Parent bin: Protein modification > phosphorylation > TKL protein kinase superfamily
